# Bacterial chemotaxis - Aeromonas rivuli
KEGG pathway ariv02030
Organism: Aeromonas rivuli (Prokaryotes > Bacteria > other Gammaproteobacteria > Aeromonas)
Derived from the reference map by orthology, which does not show that the pathway is active here.
Class: Cellular Processes > Cell motility

Chemotaxis is the process by which cells sense chemical gradients in their environment and then move towards more favorable conditions. In chemotaxis, events at the receptors control autophosphorylation of the CheA histidine kinase, and the phosphohistidine is the substrate for the response regulator CheY, which catalyzes the transfer of the phosphoryl group to a conserved aspartate. The resulting CheY-P can interact with the switch mechanism in the motor. This interaction causes a change in behavior, such as in direction or speed of rotation of flagella.

## Interactions and regulation (reference wiring, genes placed by orthology)
* KYK33_05725 [cheA]/KYK33_13770 [cheA] activates cheY/KYK33_05735 [cheY], KYK33_05695 [cheB]/KYK33_13765 [cheB] and KYK33_04355 [cheV]/KYK33_05230 [cheV]/KYK33_13280 [cheV] by phosphorylation.
* KYK33_05695 [cheB]/KYK33_13765 [cheB] activates and inhibits KYK33_00270 [mcp] group (KYK33_00270 [mcp], KYK33_01965 [mcp], KYK33_02635 [mcp], KYK33_02675 [mcp], KYK33_04310 [mcp], KYK33_04470 [mcp], KYK33_05645 [mcp], KYK33_05710 [mcp], KYK33_05720 [mcp], KYK33_05740 [mcp], KYK33_05805 [mcp], KYK33_07210 [mcp], KYK33_09765 [mcp], KYK33_10535 [mcp], KYK33_11030 [mcp], KYK33_11885 [mcp], KYK33_12060 [mcp], KYK33_12245 [mcp], KYK33_12985 [mcp], KYK33_12990 [mcp], KYK33_15005 [mcp], KYK33_15565 [mcp], KYK33_15975 [mcp], KYK33_16845 [mcp], KYK33_18825 [mcp], KYK33_18885 [mcp]) and KYK33_06345 [aer] by demethylation.
* KYK33_06345 [aer] activates the complex of KYK33_05715 [cheW]/KYK33_13740 [cheW]/KYK33_13745 [cheW] + KYK33_05725 [cheA]/KYK33_13770 [cheA].
* KYK33_00270 [mcp] group activates the complex of KYK33_05715 [cheW]/KYK33_13740 [cheW]/KYK33_13745 [cheW] + KYK33_05725 [cheA]/KYK33_13770 [cheA].
* cheY/KYK33_05735 [cheY] acts indirectly on the complex of lfiN/fliN + fliM + fliGL/fliG.
* The complex of lfiN/fliN + fliM + fliGL/fliG acts indirectly on the complex of lafT group (lafT, pomA, KYK33_08190 [motA], KYK33_13760 [motA]) + lafU group (lafU, KYK33_05545 [motB], KYK33_08185 [motB], KYK33_13755 [motB]).
* KYK33_05700 [cheD] activates KYK33_00270 [mcp] group and KYK33_06345 [aer].
* KYK33_05705 [cheR]/KYK33_13275 [cheR] activates and inhibits KYK33_00270 [mcp] group and KYK33_06345 [aer] by methylation.
* KYK33_13775 [cheZ] inhibits cheY/KYK33_05735 [cheY] by dephosphorylation.
* KYK33_03490 [cheX] inhibits cheY/KYK33_05735 [cheY] by dephosphorylation.
* lfiN/fliN inhibits cheY/KYK33_05735 [cheY] by dephosphorylation.
* Maltose activates malE.
* D-Ribose activates rbsB/KYK33_06505 [rbsB].
* D-Galactose activates mglB.

## Genes
* KYK33_00270: methyl-accepting chemotaxis protein [K03406]
* KYK33_01965: methyl-accepting chemotaxis protein [K03406]
* KYK33_02635: methyl-accepting chemotaxis protein [K03406]
* KYK33_02675: methyl-accepting chemotaxis protein [K03406]
* KYK33_04310: methyl-accepting chemotaxis protein [K03406]
* KYK33_04470: methyl-accepting chemotaxis protein [K03406]
* KYK33_05645: methyl-accepting chemotaxis protein [K03406]
* KYK33_05710: PAS domain-containing protein [K03406]
* KYK33_05720: MCP four helix bundle domain-containing protein [K03406]
* KYK33_05740: chemotaxis protein [K03406]
* KYK33_05805: methyl-accepting chemotaxis protein [K03406]
* KYK33_07210: HAMP domain-containing protein [K03406]
* KYK33_09765: methyl-accepting chemotaxis protein [K03406]
* KYK33_10535: methyl-accepting chemotaxis protein [K03406]
* KYK33_11030: methyl-accepting chemotaxis protein [K03406]
* KYK33_11885: methyl-accepting chemotaxis protein [K03406]
* KYK33_12060: PAS domain-containing methyl-accepting chemotaxis protein [K03406]
* KYK33_12245: methyl-accepting chemotaxis protein [K03406]
* KYK33_12985: methyl-accepting chemotaxis protein [K03406]
* KYK33_12990: methyl-accepting chemotaxis protein [K03406]
* KYK33_15005: methyl-accepting chemotaxis protein [K03406]
* KYK33_15565: methyl-accepting chemotaxis protein [K03406]
* KYK33_15975: methyl-accepting chemotaxis protein [K03406]
* KYK33_16845: methyl-accepting chemotaxis protein [K03406]
* KYK33_18825: methyl-accepting chemotaxis protein [K03406]
* KYK33_18885: methyl-accepting chemotaxis protein [K03406]
* KYK33_06345: methyl-accepting chemotaxis protein [K03776]
* malE (KYK33_12695): maltose/maltodextrin ABC transporter substrate-binding protein MalE [K10108]
* KYK33_06505: substrate-binding domain-containing protein [K10439]
* rbsB (KYK33_09960): ribose ABC transporter substrate-binding protein RbsB [K10439]
* mglB (KYK33_18900): galactose/glucose ABC transporter substrate-binding protein MglB [K10540]
* KYK33_05725: chemotaxis protein CheA [K03407; EC 2.7.13.3]
* KYK33_13770: chemotaxis protein CheA [K03407; EC 2.7.13.3]
* KYK33_05715: chemotaxis protein CheW [K03408]
* KYK33_13740: chemotaxis protein CheW [K03408]
* KYK33_13745: chemotaxis protein CheW [K03408]
* KYK33_05735: response regulator [K03413]
* cheY (KYK33_13780): chemotaxis response regulator CheY [K03413]
* KYK33_13775: protein phosphatase CheZ [K03414]
* KYK33_03490: chemotaxis protein CheX [K03409]
* KYK33_05695: chemotaxis response regulator protein-glutamate methylesterase [K03412; EC 3.1.1.61, 3.5.1.44]
* KYK33_13765: chemotaxis response regulator protein-glutamate methylesterase [K03412; EC 3.1.1.61, 3.5.1.44]
* KYK33_04355: chemotaxis protein CheV [K03415]
* KYK33_05230: chemotaxis protein [K03415]
* KYK33_13280: chemotaxis protein CheV [K03415]
* KYK33_05700: chemotaxis protein CheD [K03411; EC 3.5.1.44]
* KYK33_05705: protein-glutamate O-methyltransferase CheR [K00575; EC 2.1.1.80]
* KYK33_13275: protein-glutamate O-methyltransferase [K00575; EC 2.1.1.80]
* fliGL (KYK33_02305): lateral flagellar motor switch protein FliGL [K02410]
* fliG (KYK33_13865): flagellar motor switch protein FliG [K02410]
* fliM (KYK33_13835): flagellar motor switch protein FliM [K02416]
* lfiN (KYK33_02260): lateral flagellar motor switch protein LfiN [K02417]
* fliN (KYK33_13830): flagellar motor switch protein FliN [K02417]
* lafT (KYK33_02445): lateral flagellar motor stator protein LafT [K02556]
* pomA (KYK33_05540): flagellar motor protein PomA [K02556]
* KYK33_08190: flagellar motor protein [K02556]
* KYK33_13760: flagellar motor protein [K02556]
* lafU (KYK33_02450): lateral flagellar motor protein LafU [K02557]
* KYK33_05545: flagellar motor protein MotB [K02557]
* KYK33_08185: OmpA family protein [K02557]
* KYK33_13755: OmpA family protein [K02557]

## Compounds on the reference map, across all species
L-Aspartate; Dipeptide; D-Ribose; D-Galactose; Maltose; Serine

## Related pathways
* Flagellar assembly
